A KEGG organism pathway
Organism: Algirhabdus cladophorae (Prokaryotes > Bacteria > Alphaproteobacteria > Algirhabdus)
Genes are placed on KEGG's reference pathway by orthology. The organism may not use every step.
Only part of this genome's gene assignments is listed here.

Reaction sequence 1
1) Propanoyl-CoA => (S)-Methylmalonyl-CoA. ATP + Propanoyl-CoA + HCO3- <=> ADP + Orthophosphate + (S)-Methylmalonyl-CoA (R01859, EC 6.4.1.3). Catalysed by propionyl-CoA carboxylase beta subunit: ACIRQ6_12325.
2) (S)-Methylmalonyl-CoA => (R)-Methylmalonyl-CoA. (R)-Methylmalonyl-CoA <=> (S)-Methylmalonyl-CoA (R02765, EC 5.1.99.1). Catalysed by methylmalonyl-CoA/ethylmalonyl-CoA epimerase: mce (ACIRQ6_03945).
3) (R)-Methylmalonyl-CoA <=> Succinyl-CoA (R00833, EC 5.4.99.2). Catalysed by methylmalonyl-CoA mutase: scpA (ACIRQ6_12280).

Further reactions
- Acetyl-CoA => Acetoacetyl-CoA. 2 Acetyl-CoA <=> CoA + Acetoacetyl-CoA (R00238, EC 2.3.1.9). Catalysed by acetyl-CoA C-acetyltransferase: ACIRQ6_18405.
- Crotonoyl-CoA => (2S)-Ethylmalonyl-CoA. (2S)-Ethylmalonyl-CoA + NADP+ <=> Crotonoyl-CoA + CO2 + NADPH + H+ (R09291, EC 1.3.1.85). Catalysed by crotonyl-CoA carboxylase/reductase: ccrA (ACIRQ6_03265).
- (2S)-Ethylmalonyl-CoA <=> (2R)-Ethylmalonyl-CoA (R09979, EC 5.1.99.1). Catalysed by methylmalonyl-CoA/ethylmalonyl-CoA epimerase: mce.
- Glycolate + Oxygen <=> Glyoxylate + Hydrogen peroxide (R00475, EC 1.1.3.15). Catalysed by glycolate dehydrogenase iron-sulfur subunit: glcF (ACIRQ6_13675).
- Glycine => L-Serine. 5,10-Methylenetetrahydrofolate + Glycine + H2O <=> Tetrahydrofolate + L-Serine (R00945, EC 2.1.2.1). Catalysed by glycine hydroxymethyltransferase: glyA (ACIRQ6_01900).
- Glycine => Ammonia. Glycine + Tetrahydrofolate + NAD+ <=> 5,10-Methylenetetrahydrofolate + Ammonia + CO2 + NADH + H+ (R01221, EC 1.4.1.27). Catalysed by dihydrolipoyl dehydrogenase: lpdA (ACIRQ6_03130), lpdA (ACIRQ6_05835).
- Citrate <=> cis-Aconitate. Citrate <=> cis-Aconitate + H2O (R01325, EC 4.2.1.3). Catalysed by aconitate hydratase A / 2-methylisocitrate dehydratase: acnA (ACIRQ6_09015).
- cis-Aconitate <=> Isocitrate. Isocitrate <=> cis-Aconitate + H2O (R01900, EC 4.2.1.3). Catalysed by aconitate hydratase A / 2-methylisocitrate dehydratase: acnA.
- (S)-Malate <=> Oxaloacetate. (S)-Malate + NAD+ <=> Oxaloacetate + NADH + H+ (R00342, EC 1.1.1.37). Catalysed by malate dehydrogenase: mdh (ACIRQ6_03175).
- L-Aspartate + Glyoxylate => Glycine + Oxaloacetate. Glycine + Oxaloacetate <=> Glyoxylate + L-Aspartate (R00373, EC 2.6.1.35). Catalysed by glycine---oxaloacetate transaminase: bhcA (ACIRQ6_06785).
- D-erythro-3-Hydroxyaspartate => Iminoaspartate. D-erythro-3-Hydroxyaspartate <=> Iminoaspartate + H2O (R13464, EC 4.2.1.184). Catalysed by (3S)-3-hydroxy-D-aspartate dehydratase: bhcB (ACIRQ6_06790).
- Formate <=> CO2. Formate + NAD+ <=> H+ + CO2 + NADH (R00519, EC 1.17.1.9). Catalysed by formate dehydrogenase major subunit: fdhF (ACIRQ6_01445); formate dehydrogenase iron-sulfur subunit: fdh3B (ACIRQ6_02325); formate dehydrogenase subunit gamma: ACIRQ6_02330.
- (S)-Malate => L-Malyl-CoA. ATP + (S)-Malate + CoA <=> ADP + Orthophosphate + L-Malyl-CoA (R01256, EC 6.2.1.9). Catalysed by malate-CoA ligase subunit alpha: sucD (ACIRQ6_04190).
- Glycolate => Glyoxylate. Glycolate + Acceptor <=> Glyoxylate + Reduced acceptor (R00476, EC 1.1.99.14). Catalysed by glycolate dehydrogenase iron-sulfur subunit: glcF.
- D-Glycerate => 2-Phospho-D-glycerate. D-Glycerate + ATP <=> 2-Phospho-D-glycerate + ADP (R08572, EC 2.7.1.165). Catalysed by glycerate 2-kinase: ACIRQ6_09235.
- 4-Hydroxy-2-oxoglutarate <=> Pyruvate + Glyoxylate (R00470, EC 4.1.3.42). Catalysed by 2-dehydro-3-deoxyphosphogluconate aldolase / (4S)-4-hydroxy-2-oxoglutarate aldolase: eda (ACIRQ6_06305).
- N-Formylderivatives => Formate. Formamide + H2O <=> Formate + Ammonia (R00524, EC 3.5.1.49). Catalysed by formamidase: fmdA (ACIRQ6_07450).

The pathway described above: Glyoxylate and dicarboxylate metabolism - Algirhabdus cladophorae
KEGG pathway acld00630
Class: Metabolism > Carbohydrate metabolism

Modules complete in this genome
- Ethylmalonyl pathway (M00373)
